Organism: Mus musculus (translated from human by orthology)

Regulation collected from pathway and interaction resources:
- Erbb2 (Receptor tyrosine-protein kinase erbB-2) acts on [this gene product] [DOMINO, HINT, PhosphoPoint, SPIKE; PMID 16273093, 22973453]
- Zap70 (Tyrosine-protein kinase ZAP-70) acts on [this gene product] [HPRD, NetPath, PhosphoPoint, SPIKE, Wang; PMID 11891219]
- Binding partners, no direction known: Cbl [BioGRID, HINT, HPRD, NetPath, SPIKE, Wang; PMID 11696592, 16623714, 11891219, 17353186, 33617900, 33620036, 12024036]; Cd247 [HPRD, NetPath, SPIKE, Wang; PMID 11891219]; Egfr [HINT, Lit-BM-17; PMID 22973453, 24658140, 25402006]

Target: Sla2
Identifier: Q8R4L0
Protein name: Src-like-adapter 2